AMP biosynthesis via de novo pathway in Moraxella bovoculi 237

Class: Purine metabolism. Proteins placed by automatic annotation (unreviewed entries).

Sub-pathway: AMP from IMP
Step 1 of 2: adenylosuccinate synthase (EC 6.3.4.4). Genes: purA (MBO_07888, A0A066UL11)
  IMP + L-aspartate + GTP = N(6)-(1,2-dicarboxyethyl)-AMP + GDP + phosphate + 2 H(+) [RHEA:15753]
Step 2 of 2: adenylosuccinate lyase (EC 4.3.2.2). Genes: MBO_01095 (A0A066UNN6)
  N(6)-(1,2-dicarboxyethyl)-AMP = fumarate + AMP [RHEA:16853]
  (2S)-2-[5-amino-1-(5-phospho-beta-D-ribosyl)imidazole-4-carboxamido]succinate = 5-amino-1-(5-phospho-beta-D-ribosyl)imidazole-4-carboxamide + fumarate [RHEA:23920]
